MapMan bin: Cell cycle organisation > mitosis and meiosis > meiotic recombination > meiotic initiation > regulatory protein (DYAD/SWI1)
Species: Gossypium hirsutum
Database: MapMan bin assignment (PLAZA 5.0)
Identifier: 13.3.5.1.2
Parent bin: Cell cycle organisation > mitosis and meiosis > meiotic recombination > meiotic initiation

Genes assigned to this bin (4):
- Gohir.D11G063000
- Gohir.D07G046800
- Gohir.A11G058800
- Gohir.A07G042500
